One subsystem of EMBL GEMs Marinobacter salinus Hb8, a genome-scale metabolic model of Marinobacter salinus Hb8: 119 reactions and 45 genes.
The model file names no subsystems; reactions are grouped by the subsystem or pathway that their identifiers have in BiGG, VMH, KEGG or MetaCyc, so a group may be only a fragment of its pathway.

1. 3-oxoacyl-[acyl-carrier-protein] reductase (n-C4:0), EC 1.1.1.100
   Acetoacetyl-ACP + H+ + NADPH <=> (3R)-3-Hydroxyacyl-[acyl-carrier protein] + NADP+  (cytosol)
   Genes: WP_070964719.1 or WP_070966030.1 or WP_070971510.1

2. 3-hydroxyacyl-[acyl-carrier-protein] dehydratase (n-C4:0), EC 4.2.1.58
   (3R)-3-Hydroxyacyl-[acyl-carrier protein] => But-2-enoyl-[acyl-carrier protein] + H2O  (cytosol)
   Genes: WP_070968529.1 or WP_070973410.1

3. Enoyl-[acyl-carrier-protein] reductase (NADH) (n-C4:0), EC 2.3.1.-
   But-2-enoyl-[acyl-carrier protein] + H+ + NADH => Butyryl-ACP (n-C4:0ACP) + NAD+  (cytosol)
   Genes: WP_070966819.1 or WP_070971431.1

4. 3-oxoacyl-[acyl-carrier-protein] synthase (n-C6:0), EC 2.3.1.86
   Butyryl-ACP (n-C4:0ACP) + H+ + Malonyl-[acyl-carrier protein] => 3-Oxohexanoyl-[acyl-carrier protein] + Acyl carrier protein + CO2  (cytosol)
   Genes: WP_070966032.1 or WP_070966707.1 or WP_070973408.1 or WP_083329209.1

5. 3-oxoacyl-[acyl-carrier-protein] reductase (n-C6:0), EC 2.3.1.86
   3-Oxohexanoyl-[acyl-carrier protein] + H+ + NADPH <=> (R)-3-Hydroxyhexanoyl-[acyl-carrier protein] + NADP+  (cytosol)
   Genes: WP_070964719.1 or WP_070966030.1 or WP_070971510.1

6. 3-hydroxyacyl-[acyl-carrier-protein] dehydratase (n-C6:0), EC 4.2.1.59
   (R)-3-Hydroxyhexanoyl-[acyl-carrier protein] => H2O + Trans-Hex-2-enoyl-[acyl-carrier protein]  (cytosol)
   Genes: WP_070968529.1 or WP_070973410.1

7. Enoyl-[acyl-carrier-protein] reductase (NADH) (n-C6:0), EC 2.3.1.-
   H+ + NADH + Trans-Hex-2-enoyl-[acyl-carrier protein] => Hexanoyl-ACP (n-C6:0ACP) + NAD+  (cytosol)
   Genes: WP_070966819.1 or WP_070971431.1

8. 3-oxoacyl-[acyl-carrier-protein] synthase (n-C8:0), EC 2.3.1.86
   H+ + Hexanoyl-ACP (n-C6:0ACP) + Malonyl-[acyl-carrier protein] => 3-Oxooctanoyl-[acyl-carrier protein] + Acyl carrier protein + CO2  (cytosol)
   Genes: WP_070966032.1 or WP_070966707.1 or WP_070973408.1 or WP_083329209.1

9. 3-oxoacyl-[acyl-carrier-protein] reductase (n-C8:0), EC 2.3.1.86
   3-Oxooctanoyl-[acyl-carrier protein] + H+ + NADPH <=> (R)-3-Hydroxyoctanoyl-[acyl-carrier protein] + NADP+  (cytosol)
   Genes: WP_070964719.1 or WP_070966030.1 or WP_070971510.1

10. 3-hydroxyacyl-[acyl-carrier-protein] dehydratase (n-C8:0), EC 4.2.1.59
   (R)-3-Hydroxyoctanoyl-[acyl-carrier protein] => H2O + Trans-Oct-2-enoyl-[acyl-carrier protein]  (cytosol)
   Genes: WP_070968529.1 or WP_070973410.1

11. Enoyl-[acyl-carrier-protein] reductase (NADH) (n-C8:0), EC 2.3.1.-
   H+ + NADH + Trans-Oct-2-enoyl-[acyl-carrier protein] => NAD+ + Octanoyl-ACP (n-C8:0ACP)  (cytosol)
   Genes: WP_070966819.1 or WP_070971431.1

12. 3-oxoacyl-[acyl-carrier-protein] synthase (n-C10:0), EC 2.3.1.86
   H+ + Malonyl-[acyl-carrier protein] + Octanoyl-ACP (n-C8:0ACP) => 3-Oxodecanoyl-[acyl-carrier protein] + Acyl carrier protein + CO2  (cytosol)
   Genes: WP_070966032.1 or WP_070966707.1 or WP_070973408.1 or WP_083329209.1

13. 3-oxoacyl-[acyl-carrier-protein] reductase (n-C10:0), EC 2.3.1.86
   3-Oxodecanoyl-[acyl-carrier protein] + H+ + NADPH <=> (R)-3-Hydroxydecanoyl-[acyl-carrier protein] + NADP+  (cytosol)
   Genes: WP_070964719.1 or WP_070966030.1 or WP_070971510.1

14. 3-hydroxyacyl-[acyl-carrier-protein] dehydratase (n-C10:0), EC 4.2.1.59
   (R)-3-Hydroxydecanoyl-[acyl-carrier protein] => H2O + Trans-Dec-2-enoyl-[acyl-carrier protein]  (cytosol)
   Genes: WP_070968529.1 or WP_070973410.1

15. Enoyl-[acyl-carrier-protein] reductase (NADH) (n-C10:0), EC 2.3.1.-
   H+ + NADH + Trans-Dec-2-enoyl-[acyl-carrier protein] => Decanoyl-ACP (n-C10:0ACP) + NAD+  (cytosol)
   Genes: WP_070966819.1 or WP_070971431.1

16. 3-oxoacyl-[acyl-carrier-protein] synthase (n-C12:0), EC 2.3.1.86
   Decanoyl-ACP (n-C10:0ACP) + H+ + Malonyl-[acyl-carrier protein] => 3-Oxododecanoyl-[acyl-carrier protein] + Acyl carrier protein + CO2  (cytosol)
   Genes: WP_070966032.1 or WP_070966707.1 or WP_070973408.1 or WP_083329209.1

17. 3-oxoacyl-[acyl-carrier-protein] reductase (n-C12:0), EC 2.3.1.86
   3-Oxododecanoyl-[acyl-carrier protein] + H+ + NADPH <=> (R)-3-Hydroxydodecanoyl-[acyl-carrier protein] + NADP+  (cytosol)
   Genes: WP_070964719.1 or WP_070966030.1 or WP_070971510.1

18. 3-hydroxyacyl-[acyl-carrier-protein] dehydratase (n-C12:0), EC 4.2.1.59
   (R)-3-Hydroxydodecanoyl-[acyl-carrier protein] => H2O + Trans-Dodec-2-enoyl-[acyl-carrier protein]  (cytosol)
   Genes: WP_070968529.1 or WP_070973410.1

19. Enoyl-[acyl-carrier-protein] reductase (NADH) (n-C12:0), EC 2.3.1.-
   H+ + NADH + Trans-Dodec-2-enoyl-[acyl-carrier protein] => Dodecanoyl-ACP (n-C12:0ACP) + NAD+  (cytosol)
   Genes: WP_070966819.1 or WP_070971431.1

20. 3-oxoacyl-[acyl-carrier-protein] synthase (n-C14:0), EC 2.3.1.86
   Dodecanoyl-ACP (n-C12:0ACP) + H+ + Malonyl-[acyl-carrier protein] => 3-Oxotetradecanoyl-[acyl-carrier protein] + Acyl carrier protein + CO2  (cytosol)
   Genes: WP_070966032.1 or WP_070966707.1 or WP_070973408.1 or WP_083329209.1

21. 3-oxoacyl-[acyl-carrier-protein] reductase (n-C14:0), EC 2.3.1.86
   3-Oxotetradecanoyl-[acyl-carrier protein] + H+ + NADPH <=> (R)-3-Hydroxytetradecanoyl-[acyl-carrier protein] + NADP+  (cytosol)
   Genes: WP_070964719.1 or WP_070966030.1 or WP_070971510.1

22. 3-hydroxyacyl-[acyl-carrier-protein] dehydratase (n-C14:0), EC 4.2.1.59
   (R)-3-Hydroxytetradecanoyl-[acyl-carrier protein] => H2O + Trans-Tetradec-2-enoyl-[acyl-carrier protein]  (cytosol)
   Genes: WP_070968529.1 or WP_070973410.1

23. Enoyl-[acyl-carrier-protein] reductase (NADH) (n-C14:0), EC 2.3.1.-
   H+ + NADH + Trans-Tetradec-2-enoyl-[acyl-carrier protein] => Myristoyl-ACP (n-C14:0ACP) + NAD+  (cytosol)
   Genes: WP_070966819.1 or WP_070971431.1

24. 3-oxoacyl-[acyl-carrier-protein] synthase (n-C16:0), EC 2.3.1.86
   H+ + Malonyl-[acyl-carrier protein] + Myristoyl-ACP (n-C14:0ACP) => 3-Oxohexadecanoyl-[acyl-carrier protein] + Acyl carrier protein + CO2  (cytosol)
   Genes: WP_070966032.1 or WP_070966707.1 or WP_070973408.1 or WP_083329209.1

25. 3-oxoacyl-[acyl-carrier-protein] reductase (n-C16:0), EC 2.3.1.86
   3-Oxohexadecanoyl-[acyl-carrier protein] + H+ + NADPH <=> R-3-hydroxypalmitoyl-[acyl-carrier protein] + NADP+  (cytosol)
   Genes: WP_070964719.1 or WP_070966030.1 or WP_070971510.1

26. 3-hydroxyacyl-[acyl-carrier-protein] dehydratase (n-C16:0), EC 4.2.1.59
   R-3-hydroxypalmitoyl-[acyl-carrier protein] => H2O + Trans-Hexadec-2-enoyl-[acyl-carrier protein]  (cytosol)
   Genes: WP_070968529.1 or WP_070973410.1

27. Enoyl-[acyl-carrier-protein] reductase (NADH) (n-C16:0), EC 1.3.1.9
   H+ + NADH + Trans-Hexadec-2-enoyl-[acyl-carrier protein] => NAD+ + Palmitoyl-ACP (n-C16:0ACP)  (cytosol)
   Genes: WP_070966819.1 or WP_070971431.1

28. 3-oxoacyl-[acyl-carrier-protein] synthase (n-C18:0), EC 2.3.1.41
   H+ + Malonyl-[acyl-carrier protein] + Palmitoyl-ACP (n-C16:0ACP) => 3-Oxooctadecanoyl-[acyl-carrier protein] + Acyl carrier protein + CO2  (cytosol)
   Genes: WP_070966032.1 or WP_070966707.1 or WP_070973408.1 or WP_083329209.1

29. 3-oxoacyl-[acyl-carrier-protein] reductase (n-C18:0), EC 1.1.1.100
   3-Oxooctadecanoyl-[acyl-carrier protein] + H+ + NADPH <=> (R)-3-Hydroxyoctadecanoyl-[acyl-carrier protein] + NADP+  (cytosol)
   Genes: WP_070964719.1 or WP_070966030.1 or WP_070971510.1

30. 3-hydroxyacyl-[acyl-carrier-protein] dehydratase (n-C18:0), EC 4.2.1.61
   (R)-3-Hydroxyoctadecanoyl-[acyl-carrier protein] => H2O + Trans-octadec-2-enoyl-[acyl-carrier protein]  (cytosol)
   Genes: WP_070968529.1 or WP_070973410.1

31. Enoyl-[acyl-carrier-protein] reductase (NADH) (n-C18:0), EC 1.3.1.9
   H+ + NADH + Trans-octadec-2-enoyl-[acyl-carrier protein] => NAD+ + Octadecanoyl-ACP (n-C18:0ACP)  (cytosol)
   Genes: WP_070966819.1 or WP_070971431.1

32. Enoyl-[acyl-carrier-protein] reductase (NADPH) (n-C18:0), EC 1.3.1.10
   H+ + NADPH + Trans-octadec-2-enoyl-[acyl-carrier protein] => NADP+ + Octadecanoyl-ACP (n-C18:0ACP)  (cytosol)
   Genes: WP_070966819.1

33. Acyl-[acyl-carrier-protein] synthetase (n-C14:0), EC 6.2.1.20
   Acyl carrier protein + ATP + Tetradecanoate (n-C14:0) => AMP + Myristoyl-ACP (n-C14:0ACP) + Diphosphate  (cytosol)
   Genes: WP_070971376.1 or WP_070972035.1

34. Fatty-acyl-ACP hydrolase, EC 3.1.2.14
   H2O + Myristoyl-ACP (n-C14:0ACP) => Acyl carrier protein + H+ + Tetradecanoate (n-C14:0)  (cytosol)
   Genes: WP_070967105.1

35. Acyl-[acyl-carrier-protein] synthetase  (n-C14:1), EC 6.2.1.20
   Acyl carrier protein + ATP + Tetradecenoate (n-C14:1) => AMP + Diphosphate + Cis-tetradec-7-enoyl-[acyl-carrier protein] (n-C14:1)  (cytosol)
   Genes: WP_070971376.1 or WP_070972035.1

36. 3-oxoacyl-[acyl-carrier-protein] synthase (n-C16:1), EC 2.3.1.41
   H+ + Malonyl-[acyl-carrier protein] + Cis-tetradec-7-enoyl-[acyl-carrier protein] (n-C14:1) => 3-oxo-cis-palm-9-eoyl-[acyl-carrier protein] + Acyl carrier protein + CO2  (cytosol)
   Genes: WP_070966707.1 or WP_070973408.1 or WP_083329209.1

37. 3-oxoacyl-[acyl-carrier-protein] reductase (n-C16:1), EC 1.1.1.100
   3-oxo-cis-palm-9-eoyl-[acyl-carrier protein] + H+ + NADPH => (R)-3-hydroxy-cis-palm-9-eoyl-[acyl-carrier protein] + NADP+  (cytosol)
   Genes: WP_070964719.1 or WP_070966030.1 or WP_070971510.1

38. 3-hydroxyacyl-[acyl-carrier-protein] dehydratase (n-C16:1), EC 4.2.1.61
   (R)-3-hydroxy-cis-palm-9-eoyl-[acyl-carrier protein] => H2O + Trans-3-cis-9-palmitoleoyl-[acyl-carrier protein]  (cytosol)
   Genes: WP_070968529.1 or WP_070973410.1

39. Enoyl-[acyl-carrier-protein] reductase (NADH) (n-C16:1), EC 1.3.1.9
   H+ + NADH + Trans-3-cis-9-palmitoleoyl-[acyl-carrier protein] => Cis-hexadec-9-enoyl-[acyl-carrier protein] (n-C16:1) + NAD+  (cytosol)
   Genes: WP_070966819.1 or WP_070971431.1

40. 3-oxoacyl-[acyl-carrier-protein] synthase (n-C18:1), EC 2.3.1.179
   H+ + Cis-hexadec-9-enoyl-[acyl-carrier protein] (n-C16:1) + Malonyl-[acyl-carrier protein] => 3-oxo-cis-vacc-11-enoyl-[acyl-carrier protein] + Acyl carrier protein + CO2  (cytosol)
   Genes: WP_070966032.1 or WP_070966707.1 or WP_083329209.1

41. 3-oxoacyl-[acyl-carrier-protein] reductase (n-C18:1), EC 1.1.1.100
   3-oxo-cis-vacc-11-enoyl-[acyl-carrier protein] + H+ + NADPH => (R)-3-hydroxy-cis-vacc-11-enoyl-[acyl-carrier protein] + NADP+  (cytosol)
   Genes: WP_070964719.1 or WP_070966030.1 or WP_070971510.1

42. 3-hydroxyacyl-[acyl-carrier-protein] dehydratase (n-C18:1), EC 4.2.1.61
   (R)-3-hydroxy-cis-vacc-11-enoyl-[acyl-carrier protein] => H2O + Trans-3-cis-11-vacceoyl-[acyl-carrier protein]  (cytosol)
   Genes: WP_070968529.1 or WP_070973410.1

43. Enoyl-[acyl-carrier-protein] reductase (NADH) (n-C18:1), EC 1.3.1.9
   H+ + NADH + Trans-3-cis-11-vacceoyl-[acyl-carrier protein] => NAD+ + Cis-octadec-11-enoyl-[acyl-carrier protein] (n-C18:1)  (cytosol)
   Genes: WP_070966819.1 or WP_070971431.1

44. Enoyl-[acyl-carrier-protein] reductase (NADPH) (n-C18:1), EC 1.3.1.10
   H+ + NADPH + Trans-3-cis-11-vacceoyl-[acyl-carrier protein] => NADP+ + Cis-octadec-11-enoyl-[acyl-carrier protein] (n-C18:1)  (cytosol)
   Genes: WP_070966819.1

45. Acyl-[acyl-carrier-protein] synthetase  (n-C16:0), EC 6.2.1.20
   Acyl carrier protein + ATP + Hexadecanoate (n-C16:0) => AMP + Palmitoyl-ACP (n-C16:0ACP) + Diphosphate  (cytosol)
   Genes: WP_070971376.1 or WP_070972035.1

46. Fatty-acyl-ACP hydrolase, EC 3.1.2.14
   H2O + Palmitoyl-ACP (n-C16:0ACP) => Acyl carrier protein + H+ + Hexadecanoate (n-C16:0)  (cytosol)
   Genes: WP_070967105.1

47. Acyl-[acyl-carrier-protein] synthetase  (n-C16:1)
   Acyl carrier protein + ATP + Hexadecenoate (n-C16:1) => AMP + Cis-hexadec-9-enoyl-[acyl-carrier protein] (n-C16:1) + Diphosphate  (cytosol)
   Genes: WP_070971376.1 or WP_070972035.1

48. Fatty-acyl-ACP hydrolase, EC 3.1.2.14
   H2O + Cis-hexadec-9-enoyl-[acyl-carrier protein] (n-C16:1) => Acyl carrier protein + H+ + Hexadecenoate (n-C16:1)  (cytosol)
   Genes: WP_070967105.1

49. Acyl-[acyl-carrier-protein] synthetase  (n-C18:1)
   Acyl carrier protein + ATP + Octadecenoate (n-C18:1) => AMP + Cis-octadec-11-enoyl-[acyl-carrier protein] (n-C18:1) + Diphosphate  (cytosol)
   Genes: WP_070971376.1 or WP_070972035.1

50. Acyl-[acyl-carrier-protein] synthetase  (n-C18:0), EC 6.2.1.20
   Acyl carrier protein + ATP + Octadecanoate (n-C18:0) => AMP + Octadecanoyl-ACP (n-C18:0ACP) + Diphosphate  (cytosol)
   Genes: WP_070971376.1 or WP_070972035.1

51. Acyl-[acyl-carrier-protein] synthetase  (n-C12:0), EC 6.2.1.
   Acyl carrier protein + ATP + Dodecanoate (n-C12:0) => AMP + Dodecanoyl-ACP (n-C12:0ACP) + Diphosphate  (cytosol)
   Genes: WP_070971376.1 or WP_070972035.1

52. Fatty-acyl-ACP hydrolase, EC 3.1.2.21
   Dodecanoyl-ACP (n-C12:0ACP) + H2O => Acyl carrier protein + Dodecanoate (n-C12:0) + H+  (cytosol)
   Genes: WP_070967105.1

53. Acyl-[acyl-carrier-protein] synthetase  (n-C10:0), EC 6.2.1.20
   Acyl carrier protein + ATP + Decanoate (n-C10:0) => AMP + Decanoyl-ACP (n-C10:0ACP) + Diphosphate  (cytosol)
   Genes: WP_070971376.1 or WP_070972035.1

54. Fatty-acyl-ACP hydrolase, EC 3.1.2.21
   Decanoyl-ACP (n-C10:0ACP) + H2O => Acyl carrier protein + Decanoate (n-C10:0) + H+  (cytosol)
   Genes: WP_070967105.1

55. Acyl-[acyl-carrier-protein] synthetase  (n-C8:0), EC 6.2.1.
   Acyl carrier protein + ATP + Octanoate (n-C8:0) => AMP + Octanoyl-ACP (n-C8:0ACP) + Diphosphate  (cytosol)
   Genes: WP_070971376.1 or WP_070972035.1

56. Fatty-acyl-ACP hydrolase, EC 3.1.2.21
   H2O + Octanoyl-ACP (n-C8:0ACP) => Acyl carrier protein + H+ + Octanoate (n-C8:0)  (cytosol)
   Genes: WP_070967105.1

57. Enoyl-[acyl-carrier-protein] reductase (NADPH) (n-C16:1), EC 1.3.1.10
   H+ + NADPH + Trans-3-cis-9-palmitoleoyl-[acyl-carrier protein] => Cis-hexadec-9-enoyl-[acyl-carrier protein] (n-C16:1) + NADP+  (cytosol)
   Genes: WP_070966819.1

58. Fatty-acyl-ACP hydrolase, EC 3.1.2.14
   H2O + Cis-tetradec-7-enoyl-[acyl-carrier protein] (n-C14:1) => Acyl carrier protein + H+ + Tetradecenoate (n-C14:1)  (cytosol)
   Genes: WP_070967105.1

59. Enoyl-[acyl-carrier-protein] reductase (NADPH) (n-C16:0), EC 1.3.1.10
   H+ + NADPH + Trans-Hexadec-2-enoyl-[acyl-carrier protein] => NADP+ + Palmitoyl-ACP (n-C16:0ACP)  (cytosol)
   Genes: WP_070966819.1

60. Enoyl-[acyl-carrier-protein] reductase (NADPH) (n-C14:0), EC 2.3.1.86
   H+ + NADPH + Trans-Tetradec-2-enoyl-[acyl-carrier protein] => Myristoyl-ACP (n-C14:0ACP) + NADP+  (cytosol)
   Genes: WP_070966819.1

61. Enoyl-[acyl-carrier-protein] reductase (NADPH) (n-C12:0), EC 2.3.1.86
   H+ + NADPH + Trans-Dodec-2-enoyl-[acyl-carrier protein] => Dodecanoyl-ACP (n-C12:0ACP) + NADP+  (cytosol)
   Genes: WP_070966819.1

62. Enoyl-[acyl-carrier-protein] reductase (NADPH) (n-C10:0), EC 2.3.1.86
   H+ + NADPH + Trans-Dec-2-enoyl-[acyl-carrier protein] => Decanoyl-ACP (n-C10:0ACP) + NADP+  (cytosol)
   Genes: WP_070966819.1

63. Trans-2-decenoyl-ACP isomerase
   Trans-Dec-2-enoyl-[acyl-carrier protein] <=> Cis-dec-3-enoyl-[acyl-carrier protein] (n-C10:1)  (cytosol)
   Genes: WP_070973410.1

64. 3-oxoacyl-[acyl-carrier-protein] synthase (n-C12:1), EC 2.3.1.41
   Cis-dec-3-enoyl-[acyl-carrier protein] (n-C10:1) + H+ + Malonyl-[acyl-carrier protein] => 3-oxo-cis-dodec-5-enoyl-[acyl-carrier protein] + Acyl carrier protein + CO2  (cytosol)
   Genes: WP_070966707.1 or WP_070973408.1 or WP_083329209.1

65. 3-oxoacyl-[acyl-carrier-protein] reductase (n-C12:1), EC 1.1.1.100
   3-oxo-cis-dodec-5-enoyl-[acyl-carrier protein] + H+ + NADPH => (R)-3-hydroxy-cis-dodec-5-enoyl-[acyl-carrier protein] + NADP+  (cytosol)
   Genes: WP_070964719.1 or WP_070966030.1 or WP_070971510.1

66. 3-hydroxyacyl-[acyl-carrier-protein] dehydratase (n-C12:1), EC 4.2.1.61
   (R)-3-hydroxy-cis-dodec-5-enoyl-[acyl-carrier protein] => H2O + Trans-3-cis-5-dodecenoyl-[acyl-carrier protein]  (cytosol)
   Genes: WP_070968529.1 or WP_070973410.1

67. Enoyl-[acyl-carrier-protein] reductase (NADH) (n-C12:1), EC 1.3.1.9
   H+ + NADH + Trans-3-cis-5-dodecenoyl-[acyl-carrier protein] => Cis-dodec-5-enoyl-[acyl-carrier protein] (n-C12:1) + NAD+  (cytosol)
   Genes: WP_070966819.1 or WP_070971431.1

68. 3-oxoacyl-[acyl-carrier-protein] synthase (n-C14:1), EC 2.3.1.41
   Cis-dodec-5-enoyl-[acyl-carrier protein] (n-C12:1) + H+ + Malonyl-[acyl-carrier protein] => 3-oxo-cis-myristol-7-eoyl-[acyl-carrier protein] + Acyl carrier protein + CO2  (cytosol)
   Genes: WP_070966707.1 or WP_070973408.1 or WP_083329209.1

69. 3-oxoacyl-[acyl-carrier-protein] reductase (n-C14:1), EC 1.1.1.100
   3-oxo-cis-myristol-7-eoyl-[acyl-carrier protein] + H+ + NADPH => (R)-3-hydroxy-cis-myristol-7-eoyl-[acyl-carrier protein] + NADP+  (cytosol)
   Genes: WP_070964719.1 or WP_070966030.1 or WP_070971510.1

70. 3-hydroxyacyl-[acyl-carrier-protein] dehydratase (n-C14:1), EC 4.2.1.61
   (R)-3-hydroxy-cis-myristol-7-eoyl-[acyl-carrier protein] => H2O + Trans-3-cis-7-myristoleoyl-[acyl-carrier protein]  (cytosol)
   Genes: WP_070968529.1 or WP_070973410.1

71. Enoyl-[acyl-carrier-protein] reductase (NADH) (n-C14:1), EC 1.3.1.9
   H+ + NADH + Trans-3-cis-7-myristoleoyl-[acyl-carrier protein] => NAD+ + Cis-tetradec-7-enoyl-[acyl-carrier protein] (n-C14:1)  (cytosol)
   Genes: WP_070966819.1 or WP_070971431.1

72. Enoyl-[acyl-carrier-protein] reductase (NADPH) (n-C14:1), EC 1.3.1.10
   H+ + NADPH + Trans-3-cis-7-myristoleoyl-[acyl-carrier protein] => NADP+ + Cis-tetradec-7-enoyl-[acyl-carrier protein] (n-C14:1)  (cytosol)
   Genes: WP_070966819.1

73. Enoyl-[acyl-carrier-protein] reductase (NADPH) (n-C12:1), EC 1.3.1.10
   H+ + NADPH + Trans-3-cis-5-dodecenoyl-[acyl-carrier protein] => Cis-dodec-5-enoyl-[acyl-carrier protein] (n-C12:1) + NADP+  (cytosol)
   Genes: WP_070966819.1

74. Enoyl-[acyl-carrier-protein] reductase (NADPH) (n-C8:0), EC 2.3.1.86
   H+ + NADPH + Trans-Oct-2-enoyl-[acyl-carrier protein] => NADP+ + Octanoyl-ACP (n-C8:0ACP)  (cytosol)
   Genes: WP_070966819.1

75. Enoyl-[acyl-carrier-protein] reductase (NADPH) (n-C6:0), EC 2.3.1.86
   H+ + NADPH + Trans-Hex-2-enoyl-[acyl-carrier protein] => Hexanoyl-ACP (n-C6:0ACP) + NADP+  (cytosol)
   Genes: WP_070966819.1

76. Enoyl-[acyl-carrier-protein] reductase (NADPH) (n-C4:0), EC 2.3.1.86
   But-2-enoyl-[acyl-carrier protein] + H+ + NADPH => Butyryl-ACP (n-C4:0ACP) + NADP+  (cytosol)
   Genes: WP_070966819.1

77. D-alanine-D-alanine ligase (reversible), EC 6.3.2.4
   2 D-Alanine + ATP <=> ADP + D-Alanyl-D-alanine + H+ + Phosphate  (cytosol)
   Genes: WP_070970068.1

78. UDP-N-acetylmuramoyl-L-alanyl-D-glutamyl-meso-2,6-diaminopimeloyl-D-alanyl-D-alanine synthetase, EC 6.3.2.10
   D-Alanyl-D-alanine + ATP + UDP-N-acetylmuramoyl-L-alanyl-D-gamma-glutamyl-meso-2,6-diaminopimelate => ADP + H+ + Phosphate + UDP-N-acetylmuramoyl-L-alanyl-D-glutamyl-meso-2,6-diaminopimeloyl-D-alanyl-D-alanine  (cytosol)
   Genes: WP_070970085.1

79. Phospho-N-acetylmuramoyl-pentapeptide-transferase (meso-2,6-diaminopimelate), EC 2.7.8.13
   Undecaprenyl phosphate + UDP-N-acetylmuramoyl-L-alanyl-D-glutamyl-meso-2,6-diaminopimeloyl-D-alanyl-D-alanine => Undecaprenyl-diphospho-N-acetylmuramoyl-L-alanyl-D-glutamyl-meso-2,6-diaminopimeloyl-D-alanyl-D-alanine + UMP  (cytosol)
   Genes: WP_070970081.1

80. UDP-N-acetylglucosamine-N-acetylmuramyl-(pentapeptide)pyrophosphoryl-undecaprenol N-acetylglucosamine transferase, EC 2.4.1.227
   UDP-N-acetyl-D-glucosamine + Undecaprenyl-diphospho-N-acetylmuramoyl-L-alanyl-D-glutamyl-meso-2,6-diaminopimeloyl-D-alanyl-D-alanine => H+ + Undecaprenyl-diphospho-N-acetylmuramoyl-(N-acetylglucosamine)-L-ala-D-glu-meso-2,6-diaminopimeloyl-D-ala-D-ala + UDP  (cytosol)
   Genes: WP_070970074.1

81. Ethanolamine ammonia-lyase, EC 4.3.1.7
   Ethanolamine => Acetaldehyde + Ammonium  (cytosol)
   Genes: WP_070971076.1 and WP_070971082.1

82. Fatty-acid-CoA ligase (decanoate transport via vectoral Co-A coupling)
   ATP [cytosol] + CoA [cytosol] + Decanoate (n-C10:0) [periplasm] + H+ [periplasm] => AMP [cytosol] + Decanoyl-CoA (n-C10:0CoA) [cytosol] + H+ [cytosol] + Diphosphate [cytosol]
   Genes: WP_070965055.1 or WP_070966705.1 or WP_070971376.1 or WP_070971522.1 or WP_070972088.1 or WP_083329192.1

83. Fatty-acid-CoA thioesterase (decanoate), EC 3.1.2.2
   Decanoyl-CoA (n-C10:0CoA) + H2O => CoA + Decanoate (n-C10:0) + H+  (cytosol)
   Genes: WP_070972763.1

84. Fatty-acid-CoA ligase (dodecanoate transport via vectoral Co-A coupling)
   ATP [cytosol] + CoA [cytosol] + Dodecanoate (n-C12:0) [periplasm] + H+ [periplasm] => AMP [cytosol] + Dodecanoyl-CoA (n-C12:0CoA) [cytosol] + H+ [cytosol] + Diphosphate [cytosol]
   Genes: WP_070965055.1 or WP_070966705.1 or WP_070971376.1 or WP_070971522.1 or WP_070972088.1 or WP_083329192.1

85. Fatty-acid-CoA thioesterase (dodecanoate), EC 3.1.2.2
   Dodecanoyl-CoA (n-C12:0CoA) + H2O => CoA + Dodecanoate (n-C12:0) + H+  (cytosol)
   Genes: WP_070972763.1

86. Fatty-acid-CoA ligase (tetradecanoate transport via vectoral Co-A coupling)
   ATP [cytosol] + CoA [cytosol] + H+ [periplasm] + Tetradecanoate (n-C14:0) [periplasm] => AMP [cytosol] + H+ [cytosol] + Diphosphate [cytosol] + Tetradecanoyl-CoA (n-C14:0CoA) [cytosol]
   Genes: WP_070965055.1 or WP_070966705.1 or WP_070971376.1 or WP_070971522.1 or WP_070972088.1 or WP_083329192.1

87. Fatty-acid-CoA thioesterase (tetradecanoate), EC 3.1.2.2
   H2O + Tetradecanoyl-CoA (n-C14:0CoA) => CoA + H+ + Tetradecanoate (n-C14:0)  (cytosol)
   Genes: WP_070967875.1 or WP_070972763.1

88. Fatty-acid-CoA ligase (tetradecenoate transport via vectoral Co-A coupling)
   ATP [cytosol] + CoA [cytosol] + H+ [periplasm] + Tetradecenoate (n-C14:1) [periplasm] => AMP [cytosol] + H+ [cytosol] + Diphosphate [cytosol] + Tetradecenoyl-CoA (n-C14:1CoA) [cytosol]
   Genes: WP_070965055.1 or WP_070971376.1 or WP_070971522.1 or WP_070972088.1 or WP_083329192.1

89. Fatty-acid-CoA thioesterase (tetradecenoate)
   H2O + Tetradecenoyl-CoA (n-C14:1CoA) => CoA + H+ + Tetradecenoate (n-C14:1)  (cytosol)
   Genes: WP_070972763.1

90. Fatty-acid-CoA ligase (hexadecanoate transport via vectoral Co-A coupling)
   ATP [cytosol] + CoA [cytosol] + H+ [periplasm] + Hexadecanoate (n-C16:0) [periplasm] => AMP [cytosol] + H+ [cytosol] + Palmitoyl-CoA (n-C16:0CoA) [cytosol] + Diphosphate [cytosol]
   Genes: WP_070965055.1 or WP_070966705.1 or WP_070971376.1 or WP_070971522.1 or WP_070972088.1 or WP_083329192.1

91. Fatty-acid-CoA thioesterase (hexadecanoate), EC 3.1.2.22
   H2O + Palmitoyl-CoA (n-C16:0CoA) => CoA + H+ + Hexadecanoate (n-C16:0)  (cytosol)
   Genes: WP_070967875.1 or WP_070972763.1

92. Fatty-acid-CoA ligase (hexadecenoate transport via vectoral Co-A coupling)
   ATP [cytosol] + CoA [cytosol] + H+ [periplasm] + Hexadecenoate (n-C16:1) [periplasm] => AMP [cytosol] + H+ [cytosol] + Hexadecenoyl-CoA (n-C16:1CoA) [cytosol] + Diphosphate [cytosol]
   Genes: WP_070965055.1 or WP_070971376.1 or WP_070971522.1 or WP_070972088.1 or WP_083329192.1

93. Fatty-acid-CoA thioesterase (hexadecenoate)
   H2O + Hexadecenoyl-CoA (n-C16:1CoA) => CoA + H+ + Hexadecenoate (n-C16:1)  (cytosol)
   Genes: WP_070967875.1 or WP_070972763.1

94. Fatty-acid-CoA ligase (octadecanoate transport via vectoral Co-A coupling)
   ATP [cytosol] + CoA [cytosol] + H+ [periplasm] + Octadecanoate (n-C18:0) [periplasm] => AMP [cytosol] + H+ [cytosol] + Diphosphate [cytosol] + Stearoyl-CoA (n-C18:0CoA) [cytosol]
   Genes: WP_070965055.1 or WP_070971376.1 or WP_070971522.1 or WP_070972088.1 or WP_083329192.1

95. Fatty-acid-CoA thioesterase (octadecanoate), EC 3.1.2.2
   H2O + Stearoyl-CoA (n-C18:0CoA) => CoA + H+ + Octadecanoate (n-C18:0)  (cytosol)
   Genes: WP_070972763.1

96. Fatty-acid-CoA ligase (octadecenoate transport via vectoral Co-A coupling)
   ATP [cytosol] + CoA [cytosol] + H+ [periplasm] + Octadecenoate (n-C18:1) [periplasm] => AMP [cytosol] + H+ [cytosol] + Octadecenoyl-CoA (n-C18:1CoA) [cytosol] + Diphosphate [cytosol]
   Genes: WP_070965055.1 or WP_070971376.1 or WP_070971522.1 or WP_070972088.1 or WP_083329192.1

97. Fatty-acid-CoA thioesterase (octadecenoate)
   H2O + Octadecenoyl-CoA (n-C18:1CoA) => CoA + H+ + Octadecenoate (n-C18:1)  (cytosol)
   Genes: WP_070972763.1

98. Fatty-acid-CoA ligase (hexanoate transport via vectoral Co-A coupling)
   ATP [cytosol] + CoA [cytosol] + H+ [periplasm] + Hexanoate (n-C6:0) [periplasm] => AMP [cytosol] + H+ [cytosol] + Hexanoyl-CoA (n-C6:0CoA) [cytosol] + Diphosphate [cytosol]
   Genes: WP_070965055.1 or WP_070966705.1 or WP_070971376.1 or WP_070971522.1 or WP_070972088.1 or WP_083329192.1

99. Fatty-acid-CoA thioesterase (hexanoate)
   H2O + Hexanoyl-CoA (n-C6:0CoA) => CoA + H+ + Hexanoate (n-C6:0)  (cytosol)
   Genes: WP_070972763.1

100. Fatty-acid-CoA ligase (octanoate transport via vectoral Co-A coupling)
   ATP [cytosol] + CoA [cytosol] + H+ [periplasm] + Octanoate (n-C8:0) [periplasm] => AMP [cytosol] + H+ [cytosol] + Octanoyl-CoA (n-C8:0CoA) [cytosol] + Diphosphate [cytosol]
   Genes: WP_070965055.1 or WP_070966705.1 or WP_070971376.1 or WP_070971522.1 or WP_070972088.1 or WP_083329192.1

101. Fatty-acid-CoA thioesterase (octanoate)
   H2O + Octanoyl-CoA (n-C8:0CoA) => CoA + H+ + Octanoate (n-C8:0)  (cytosol)
   Genes: WP_070972763.1

102. Glucosamine-1-phosphate N-acetyltransferase, EC 2.3.1.157
   Acetyl-CoA + D-Glucosamine 1-phosphate => N-Acetyl-D-glucosamine 1-phosphate + CoA + H+  (cytosol)
   Genes: WP_070972069.1 or WP_070973749.1

103. UDP-N-acetylglucosamine diphosphorylase, EC 2.7.7.23
   N-Acetyl-D-glucosamine 1-phosphate + H+ + UTP => Diphosphate + UDP-N-acetyl-D-glucosamine  (cytosol)
   Genes: WP_070972069.1 or WP_070973749.1

104. UDP-N-acetylglucosamine 1-carboxyvinyltransferase, EC 2.5.1.7
   Phosphoenolpyruvate + UDP-N-acetyl-D-glucosamine => Phosphate + UDP-N-acetyl-3-O-(1-carboxyvinyl)-D-glucosamine  (cytosol)
   Genes: WP_070965450.1

105. UDP-N-acetylenolpyruvoylglucosamine reductase, EC 1.3.1.98
   H+ + NADPH + UDP-N-acetyl-3-O-(1-carboxyvinyl)-D-glucosamine => NADP+ + UDP-N-acetylmuramate  (cytosol)
   Genes: WP_070966383.1

106. UDP-N-acetylmuramoyl-L-alanine synthetase, EC 6.3.2.8
   L-Alanine + ATP + UDP-N-acetylmuramate => ADP + H+ + Phosphate + UDP-N-acetylmuramoyl-L-alanine  (cytosol)
   Genes: WP_070970071.1

107. UDP-N-acetylmuramoyl-L-alanyl-D-glutamate synthetase, EC 6.3.2.9
   ATP + D-Glutamate + UDP-N-acetylmuramoyl-L-alanine => ADP + H+ + Phosphate + UDP-N-acetylmuramoyl-L-alanyl-D-glutamate  (cytosol)
   Genes: WP_070970079.1

108. UDP-N-acetylmuramoyl-L-alanyl-D-glutamyl-meso-2,6-diaminopimelate synthetase, EC 6.3.2.13
   Meso-2,6-Diaminoheptanedioate + ATP + UDP-N-acetylmuramoyl-L-alanyl-D-glutamate => ADP + H+ + Phosphate + UDP-N-acetylmuramoyl-L-alanyl-D-gamma-glutamyl-meso-2,6-diaminopimelate  (cytosol)
   Genes: WP_070970088.1

109. UTP-glucose-1-phosphate uridylyltransferase (irreversible), EC 2.7.7.9
   D-Glucose 1-phosphate + H+ + UTP => Diphosphate + UDPglucose  (cytosol)
   Genes: WP_070966551.1

110. UDPglucose 6-dehydrogenase, EC 1.1.1.22
   H2O + 2 NAD+ + UDPglucose => 3 H+ + 2 NADH + UDP-D-glucuronate  (cytosol)
   Genes: WP_070966458.1

111. Glutamine-fructose-6-phosphate transaminase, EC 2.6.1.16
   D-Fructose 6-phosphate + L-Glutamine => D-Glucosamine 6-phosphate + L-Glutamate  (cytosol)
   Genes: WP_070972073.1

112. Phosphoglucosamine mutase, EC 5.4.2.10
   D-Glucosamine 1-phosphate <=> D-Glucosamine 6-phosphate  (cytosol)
   Genes: WP_070973223.1

113. Glutamate racemase, EC 5.1.1.3
   D-Glutamate <=> L-Glutamate  (cytosol)
   Genes: WP_070969349.1

114. Myo-inositol 1-phosphatase, EC 3.1.3.25
   H2O + 1D-myo-Inositol 1-phosphate => Myo-Inositol + Phosphate  (cytosol)
   Genes: WP_070972899.1

115. DTDP-4-dehydrorhamnose reductase, EC 1.1.1.133
   DTDP-4-dehydro-6-deoxy-L-mannose + H+ + NADPH => DTDP-L-rhamnose + NADP+  (cytosol)
   Genes: WP_070969883.1

116. Undecaprenyl-diphosphatase
   H2O + Undecaprenyl diphosphate => H+ + Phosphate + Undecaprenyl phosphate  (cytosol)
   Genes: WP_070969987.1 or WP_070972672.1

117. Undecaprenyl-diphosphatase (periplasm)
   H2O + Undecaprenyl diphosphate => H+ + Phosphate + Undecaprenyl phosphate  (extracellular space)
   Genes: WP_070972672.1

118. GDP-mannose phyrophosphatase, EC 3.6.1.21
   GDP-D-mannose + H2O => GMP + 2 H+ + D-Mannose 1-phosphate  (cytosol)

119. Mannose-1-phosphate guanylyltransferase (GDP), EC 2.7.7.22
   GDP + H+ + D-Mannose 1-phosphate => GDP-D-mannose + Phosphate  (cytosol)
   Genes: WP_070965575.1 or WP_070970375.1 or WP_070973749.1

Genes: WP_070968529.1, WP_070973410.1, WP_070964719.1, WP_070966030.1, WP_070971510.1, WP_070966032.1, WP_070966707.1, WP_070973408.1, WP_083329209.1, WP_070971376.1, WP_070972035.1, WP_070970068.1, WP_070966819.1, WP_070971431.1, WP_070971076.1, WP_070971082.1, WP_070967105.1, WP_070972763.1, WP_070967875.1, WP_070965055.1, WP_070966705.1, WP_070971522.1, WP_070972088.1, WP_083329192.1, WP_070972069.1, WP_070973749.1, WP_070966551.1, WP_070972073.1, WP_070969349.1, WP_070965575.1, WP_070970375.1, WP_070972899.1, WP_070970081.1, WP_070973223.1, WP_070969883.1, WP_070970088.1, WP_070965450.1, WP_070970074.1, WP_070970079.1, WP_070970071.1, WP_070966383.1, WP_070969987.1, WP_070972672.1, WP_070966458.1, WP_070970085.1

Subsystem: Cell Envelope Biosynthesis